Cysteine and methionine metabolism in unclassified Phascolarctobacterium (metagenomic species pangenome msp_1844)
Subsystem of Gut microbiome atlas model msp_1844, a genome-scale metabolic model of unclassified Phascolarctobacterium (metagenomic species pangenome msp_1844). It holds 30 reactions.
The model file names no subsystems; reactions are grouped by the subsystem or pathway that their identifiers have in BiGG, VMH, KEGG or MetaCyc, so a group may be only a fragment of its pathway.

1. serine O-acetyltransferase (rxn00423), EC 2.3.1.30
   Acetyl-CoA + L-Serine → CoA + O-Acetyl-L-serine  (cytosol)

2. O3-Acetyl-L-serine acetate-lyase (adding hydrogen sulfide) (rxn00649), EC 2.5.1.47, 2.5.1.65, 4.2.99.8
   H2S + O-Acetyl-L-serine → Acetate + H+ + L-Cysteine  (cytosol)

3. O-Acetyl-L-homoserine succinate-lyase (adding cysteine) (rxn02302), EC 2.5.1.49, 4.2.99.9
   L-Cysteine + O-Acetyl-L-homoserine ⇌ Acetate + Cystathionine  (cytosol)

4. L-Cysteine L-homocysteine-lyase (deaminating) (rxn00566), EC 4.1.99.1, 4.4.1.1, 4.4.1.8
   H2O + L-Cysteine → NH3 + Pyruvate + H2S  (cytosol)

5. L-Cystine Lysteine-lyase (deaminating) (rxn01735), EC 4.4.1.1, 4.4.1.8
   H2O + L-Cystine ⇌ NH3 + Pyruvate + Thiocysteine  (cytosol)

6. O-Acetyl-L-homoserine acetate-lyase (adding methanethiol) (rxn00952), EC 2.5.1.49, 4.2.99.8, 4.2.99.10
   H2S + O-Acetyl-L-homoserine → Acetate + H+ + Homocysteine  (cytosol)

7. S-Adenosyl-L-homocysteine hydrolase (rxn00141), EC 3.3.1.1
   Adenosine + Homocysteine → H2O + S-Adenosyl-homocysteine  (cytosol)

8. S-Adenosyl-L-homocysteine homocysteinylribohydrolase (rxn00143), EC 3.2.2.9
   H2O + S-Adenosyl-homocysteine ⇌ Adenine + S-Ribosylhomocysteine  (cytosol)

9. 5'-Methylthioadenosine:orthophosphate (rxn01022), EC 2.4.2.28
   Phosphate + H+ + 5-Methylthioadenosine ⇌ Adenine + methylthioribose-1-phosphate  (cytosol)

10. 5-Methylthio-5-deoxy-D-ribose-1-phosphate ketol-isomerase (rxn03057), EC 5.3.1.23
   methylthioribose-1-phosphate ⇌ methylthioribulose-1-phosphate  (cytosol)

11. 5-Methyltetrahydrofolate:L-homocysteine S-methyltransferase (rxn00693), EC 2.1.1.13, 2.1.1.14
   5-Methyltetrahydrofolate + Homocysteine → L-Methionine + Tetrahydrofolate  (cytosol)

12. ATP:L-methione S-adenosyltransferase (rxn00126), EC 2.5.1.6
   H2O + ATP + L-Methionine ⇌ Phosphate + PPi + S-Adenosyl-L-methionine  (cytosol)

13. S-Adenosyl-L-methionine carboxy-lyase (rxn00127), EC 4.1.1.50
   S-Adenosyl-L-methionine + H+ → CO2 + S-Adenosylmethioninamine  (cytosol)

14. S-Adenosylmethioninamine:putrescine 3-aminopropyltransferase (rxn01406), EC 2.5.1.16
   Putrescine + S-Adenosylmethioninamine → H+ + 5-Methylthioadenosine + Spermidine  (cytosol)

15. S-Adenosylmethioninamine:putrescine 3-aminopropyltransferase (rxn02061), EC 2.5.1.16, 2.5.1.22
   Spermidine + S-Adenosylmethioninamine → H+ + 5-Methylthioadenosine + Spermine  (cytosol)

16. L-Methionine methanethiol-lyase (deaminating) (rxn00456), EC 4.4.1.11
   H2O + L-Methionine ⇌ NH3 + 2-Oxobutyrate + MTTL  (cytosol)

17. 2-keto-4-methylthiobutyrate transamination (rxn05108), EC 2.6.1.5, 2.6.1.57
   L-Glutamate + 4-methylthio 2-oxobutyrate ⇌ 2-Oxoglutarate + L-Methionine  (cytosol)

18. L-Cysteine:2-oxoglutarate aminotransferase (rxn00647), EC 2.6.1.3, 2.6.1.1
   2-Oxoglutarate + L-Cysteine ⇌ L-Glutamate + Mercaptopyruvate  (cytosol)

19. L-Cysteate:2-oxoglutarate aminotransferase (rxn01757), EC 2.6.1.1
   2-Oxoglutarate + L-Cysteate ⇌ L-Glutamate + 3-Sulfopyruvate  (cytosol)

20. 3-Sulfino-L-alanine:2-oxoglutarate aminotransferase (rxn01906), EC 2.6.1.1
   L-Glutamate + 3-Sulfinopyruvate → 2-Oxoglutarate + 3-Sulfinoalanine  (cytosol)

21. 3-Mercaptolactate:NAD+ oxidoreductase (rxn02228), EC 1.1.1.27
   NADH + H+ + Mercaptopyruvate → NAD + 3-Mercaptolactate  (cytosol)

22. O-Succinyl-L-homoserine succinate-lyase (adding cysteine) (rxn05957), EC 2.5.1.48, 4.2.99.9, 2.5.1.-
   H2S + O-Succinyl-L-homoserine → Succinate + H+ + Homocysteine  (cytosol)

23. L-Cysteine:oxygen oxidoreductase (rxn00645), EC 1.13.11.20
   O2 + L-Cysteine → H+ + 3-Sulfinoalanine  (cytosol)

24. L-Serine hydro-lyase (deaminating) (rxn00426), EC 4.3.1.17
   L-Serine ⇌ H2O + Dehydroalanine  (cytosol)

25. Acetyl-CoA:L-homoserine O-acetyltransferase (rxn01303), EC 2.3.1.31
   Acetyl-CoA + L-Homoserine → CoA + O-Acetyl-L-homoserine  (cytosol)

26. O-Acetyl-L-homoserine acetate-lyase (adding methanethiol) (rxn06078), EC 2.5.1.49
   H2S2O3 + O-Acetyl-L-homoserine + trdrd → Acetate + Sulfite + Homocysteine + trdox  (cytosol)

27. Succinyl-CoA:L-homoserine O-succinyltransferase (rxn01304), EC 2.3.1.46
   Succinyl-CoA + L-Homoserine → CoA + O-Succinyl-L-homoserine  (cytosol)

28. O-Succinyl-L-homoserine succinate-lyase (adding cysteine) (rxn00740), EC 2.5.1.48, 4.2.99.9
   H2O + O-Succinyl-L-homoserine → NH3 + Succinate + H+ + 2-Oxobutyrate  (cytosol)

29. L-methionine:oxidized-thioredoxin S-oxidoreductase (rxn06077), EC 1.8.4.13, 1.8.4.14
   L-Methionine S-oxide + trdrd → H2O + L-Methionine + trdox  (cytosol)

30. L-cysteate bisulfite-lyase (deaminating) (rxn07450), EC 4.4.1.25
   H2O + L-Cysteate → NH3 + Pyruvate + Sulfite  (cytosol)